Arginine biosynthesis II (acetyl cycle)

Organism: Phaseolus vulgaris
Source: Plant Reactome R-PVU-1119622; GO: obsolete L-arginine biosynthetic process via ornithine (GO:0042450)

Inferred computationally, by protein orthology, from the curated rice pathway; names of forms and residue numbers follow that pathway's proteins.

Part of: Amino acid biosynthesis

Steps, following the curated links (steps without a link are placed after those that make their inputs):

(1) L-Glu converts to NAcGlu
Equation: L-Glu + Ac-CoA => NAcGlu + CoA-SH
Location: plastid stroma
Enzyme or catalyst: Homologues of Aminoacid-N-acetyltransferase, L-glutamate N-acetyltransferase activity, acting on acetyl-CoA as donor (EC 2.3.1.1)
Where:
  L-Glu = L-glutamate(1-)
  Ac-CoA = acetyl-CoA(4-)
  NAcGlu = N-acetyl-L-glutamic acid
  CoA-SH = coenzyme A(4-)
  Homologues of Aminoacid-N-acetyltransferase = any of LOC137810027, LOC137808214
Next: step 2

(2) Conversion of NAcGlu to N-acetylglutamyl phosphate
Equation: NAcGlu + ATP => N-acetylglutamyl-phosphate + ADP
Location: plastid stroma
Enzyme or catalyst: PHAVU_009G099600g, acetylglutamate kinase activity (EC 2.7.2.8)
Where:
  N-acetylglutamyl-phosphate = N-acetyl-L-gamma-glutamyl phosphate
Next: step 3

(3) Conversion of N-acetylglutamyl phosphate to N-acetyl-L-glutamate-5-semialdehyde
Equation: N-acetylglutamyl-phosphate + NADPH => N-acetyl-L-glutamate 5-semialdehyde + NADP+ + Pi
Location: plastid stroma
Enzyme or catalyst: LOC137806112, N-acetyl-gamma-glutamyl-phosphate reductase (NADP+) activity (EC 1.2.1.38)
Where:
  N-acetyl-L-glutamate 5-semialdehyde = 2-acetamido-5-oxopentanoic acid
Next: step 4

(4) Conversion of L-Glu to N-acetyl-L-ornithine
Equation: L-Glu + N-acetyl-L-glutamate 5-semialdehyde => N-acetyl-L-ornithine + 2OG
Location: plastid stroma
Enzyme or catalyst: WIN1, aspartate-semialdehyde dehydrogenase (NADP+) activity (EC 1.2.1.11)
Where:
  N-acetyl-L-ornithine = N(2)-acetyl-L-ornithine
  2OG = 2-oxoglutarate(2-)
Next: step 5
Leads on, in another pathway, to: Synthesis of L-Ornithine catalyzed by deacetylase (in Arginine biosynthesis)

(5) Synthesis of L-Ornithine catalyzed by acetyltransferase
Equation: N-acetyl-L-ornithine + L-Glu => L-Orn + NAcGlu
Location: plastid stroma
Enzyme or catalyst: LOC137829497, L-glutamate N-acetyltransferase activity, acting on acetyl-L-ornithine as donor (EC 2.3.1.35)
Where:
  L-Orn = L-ornithinium(1+)

(6) Conversion of L-citrulline to L-argininosuccinate
Equation: L-Asp + L-Cit + ATP => N-(L-Arginino)succinate + PPi + adenosine 5'-monophosphate
Location: plastid stroma
Enzyme or catalyst: LOC137807957, argininosuccinate synthase activity (EC 6.3.4.5)
Where:
  L-Asp = L-aspartate(1-)
  L-Cit = L-citrulline zwitterion
  N-(L-Arginino)succinate = (N(omega)-L-arginino)succinate(1-)

Members (7): LOC137806112, LOC137807957, LOC137808214, LOC137810027, LOC137829497, PHAVU_009G099600g, WIN1